A KEGG organism pathway
Organism: Pseudorhizobium banfieldiae (Prokaryotes > Bacteria > Alphaproteobacteria > Pseudorhizobium)
Genes are placed on KEGG's reference pathway by orthology. The organism may not use every step.

Reactions:
- Chloroacetaldehyde => Chloroacetic acid. Chloroacetaldehyde + NAD+ + H2O <=> Chloroacetic acid + NADH + H+ (R05286, EC 1.2.1.3). Catalysed by aldehyde dehydrogenase (NAD+): alkH (NT26_1664), betB (NT26_2456), NT26_2571.
- Chloroacetic acid => Glycolate. Chloroacetic acid + H2O <=> Glycolate + Hydrochloric acid (R05287, EC 3.8.1.3). Catalysed by haloacetate dehalogenase: NT26_0709.
- trans-3-Chloro-2-propene-1-ol => trans-3-Chloroallyl aldehyde. trans-3-Chloro-2-propene-1-ol + NAD+ <=> trans-3-Chloroallyl aldehyde + NADH + H+ (R05233, EC 1.1.1.1). Catalysed by alcohol dehydrogenase: NT26_2275; S-(hydroxymethyl)glutathione dehydrogenase / alcohol dehydrogenase: adhC (NT26_1727), adhC (NT26_3259); alcohol dehydrogenase, propanol-preferring: adhA (NT26_0385), NT26_2275, adhA (NT26_3016).
- trans-3-Chloroallyl aldehyde => trans-3-Chloroacrylic acid. trans-3-Chloroallyl aldehyde + H2O <=> trans-3-Chloroacrylic acid + 2 H+ (R05237, EC 1.2.1.3). Catalysed by aldehyde dehydrogenase (NAD+): alkH, betB, NT26_2571.
- cis-3-Chloro-2-propene-1-ol => cis-3-Chloroallyl aldehyde. cis-3-Chloro-2-propene-1-ol + NAD+ <=> cis-3-Chloroallyl aldehyde + NADH + H+ (R05234, EC 1.1.1.1). Catalysed by alcohol dehydrogenase: NT26_2275; S-(hydroxymethyl)glutathione dehydrogenase / alcohol dehydrogenase: adhC; alcohol dehydrogenase, propanol-preferring: adhA, NT26_2275.
- cis-3-Chloroallyl aldehyde => cis-3-Chloroacrylic acid. cis-3-Chloroallyl aldehyde + H2O <=> cis-3-Chloroacrylic acid + 2 H+ (R05238, EC 1.2.1.3). Catalysed by aldehyde dehydrogenase (NAD+): alkH, betB, NT26_2571.

This pathway is Chloroalkane and chloroalkene degradation - Pseudorhizobium banfieldiae.
KEGG pathway rht00625
Class: Metabolism > Xenobiotics biodegradation and metabolism
